Toluene degradation - Hydrogenophaga sp. SNF1
KEGG pathway hydr00623
Organism: Hydrogenophaga sp. SNF1 (Prokaryotes > Bacteria > Betaproteobacteria > Hydrogenophaga)
The steps and any description are KEGG's general ones. This genome's genes are matched to them by orthology.
Class: Metabolism > Xenobiotics biodegradation and metabolism

Reactions:
* Benzaldehyde => Benzoate. Benzaldehyde + NAD+ + H2O <=> Benzoate + NADH + H+ (R01419, EC 1.2.1.28). Catalysed by benzaldehyde dehydrogenase (NAD): SOM08_21600.
* 3-Hydroxybenzaldehyde => 3-Hydroxybenzoate. 3-Hydroxybenzaldehyde + NAD+ + H2O <=> 3-Hydroxybenzoate + NADH + H+ (R07667, EC 1.2.1.28). Catalysed by benzaldehyde dehydrogenase (NAD): SOM08_21600.
* 4-Hydroxybenzaldehyde => 4-Hydroxybenzoate. 4-Hydroxybenzaldehyde + NAD+ + H2O <=> 4-Hydroxybenzoate + NADH + H+ (R01293, EC 1.2.1.28). Catalysed by benzaldehyde dehydrogenase (NAD): SOM08_21600.
* Toluene-4-sulfonate => 4-Sulfobenzyl alcohol. Toluene-4-sulfonate + Oxygen + NADH + H+ <=> 4-Sulfobenzyl alcohol + NAD+ + H2O (R05281, EC 1.14.13.-). Catalysed by p-toluenesulfonate methyl-monooxygenase oxygenase component TsaM: SOM08_19925.
* 3-Chloro-2-methyldienelactone => 3-Chloro-2-methylmaleylacetate. 3-Chloro-2-methyldienelactone + H2O <=> 3-Chloro-2-methylmaleylacetate (R09220, EC 3.1.1.45). Catalysed by carboxymethylenebutenolidase: SOM08_01535, SOM08_06885, SOM08_20355.
* 2-Chloro-5-methyl-cis-dienelactone => 2-Chloro-5-methylmaleylacetate. 2-Chloro-5-methyl-cis-dienelactone + H2O <=> 2-Chloro-5-methylmaleylacetate (R09222, EC 3.1.1.45). Catalysed by carboxymethylenebutenolidase: SOM08_01535, SOM08_06885, SOM08_20355.
* 2-Chloro-5-methylmaleylacetate => 5-Methylmaleylacetate. 2-Chloro-5-methylmaleylacetate + NADH + H+ <=> 5-Methylmaleylacetate + NAD+ + Hydrochloric acid (R09223, EC 1.3.1.32). Catalysed by maleylacetate reductase: SOM08_10395.
* 5-Methylmaleylacetate => 2-Methyl-3-oxoadipate. 5-Methylmaleylacetate + NADH + H+ <=> 2-Methyl-3-oxoadipate + NAD+ (R09224, EC 1.3.1.32). Catalysed by maleylacetate reductase: SOM08_10395.
